L-lysine degradation via saccharopine pathway in Novosphingobium hassiacum

Class: Amino-acid degradation. Proteins placed by automatic annotation (unreviewed entries).

Sub-pathway: glutaryl-CoA from L-lysine
Step 6 of 6: dihydrolipoyllysine-residue succinyltransferase (EC 2.3.1.61). Genes: GGQ88_002090 (A0A7W6EW31)
  N(6)-[(R)-dihydrolipoyl]-L-lysyl-[protein] + succinyl-CoA = N(6)-[(R)-S(8)-succinyldihydrolipoyl]-L-lysyl-[protein] + CoA [RHEA:15213]
